# Citrate cycle (TCA cycle) - Hyphomonadaceae bacterium UKL13-1
KEGG pathway hbc00020
Organism: Hyphomonadaceae bacterium UKL13-1 (Prokaryotes > Bacteria > Alphaproteobacteria > unclassified Hyphomonadaceae)
Derived from the reference map by orthology, which does not show that the pathway is active here.
Class: Metabolism > Carbohydrate metabolism

The citrate cycle (TCA cycle, Krebs cycle) is an important aerobic pathway for the final steps of the oxidation of carbohydrates and fatty acids. The cycle starts with acetyl-CoA, the activated form of acetate, derived from glycolysis and pyruvate oxidation for carbohydrates and from beta oxidation of fatty acids. The two-carbon acetyl group in acetyl-CoA is transferred to the four-carbon compound of oxaloacetate to form the six-carbon compound of citrate. In a series of reactions two carbons in citrate are oxidized to CO2 and the reaction pathway supplies NADH for use in the oxidative phosphorylation and other metabolic processes. The pathway also supplies important precursor metabolites including 2-oxoglutarate. At the end of the cycle the remaining four-carbon part is transformed back to oxaloacetate. According to the genome sequence data, many organisms seem to lack genes for the full cycle, but contain genes for specific segments.

Citrate cycle (TCA cycle, Krebs cycle) (module M00009, complete in this genome):
1. Acetyl-CoA + Oxaloacetate <=> Citrate. Citrate + CoA <=> Acetyl-CoA + H2O + Oxaloacetate (R00351, EC 2.3.3.1). Catalysed by citrate synthase: gltA (AEM38_05880).
2. Citrate <=> Isocitrate. Citrate <=> cis-Aconitate + H2O (R01325, EC 4.2.1.3). Catalysed by aconitate hydratase: AEM38_01695. Then: Isocitrate <=> cis-Aconitate + H2O (R01900, EC 4.2.1.3). Catalysed by aconitate hydratase: AEM38_01695. Alternatively: Citrate <=> Isocitrate (R01324, EC 4.2.1.3). Catalysed by aconitate hydratase: AEM38_01695.
3. Isocitrate => 2-Oxoglutarate. Isocitrate + NADP+ <=> Oxalosuccinate + NADPH + H+ (R01899, EC 1.1.1.42). Catalysed by isocitrate dehydrogenase: AEM38_09550. Then: Oxalosuccinate <=> 2-Oxoglutarate + CO2 (R00268, EC 1.1.1.42). Catalysed by isocitrate dehydrogenase: AEM38_09550. Alternatively: Isocitrate + NADP+ <=> 2-Oxoglutarate + CO2 + NADPH + H+ (R00267, EC 1.1.1.42). Catalysed by isocitrate dehydrogenase: AEM38_09550.
4. 2-Oxoglutarate + Enzyme N6-(lipoyl)lysine => [Dihydrolipoyllysine-residue succinyltransferase] S-succinyldihydrolipoyllysine. 2-Oxoglutarate + Thiamin diphosphate <=> 3-Carboxy-1-hydroxypropyl-ThPP + CO2 (R00621, EC 1.2.4.2). Catalysed by 2-oxoglutarate dehydrogenase E1 component: sucA (AEM38_12830). Then: 3-Carboxy-1-hydroxypropyl-ThPP + Enzyme N6-(lipoyl)lysine <=> [Dihydrolipoyllysine-residue succinyltransferase] S-succinyldihydrolipoyllysine + Thiamin diphosphate (R03316, EC 1.2.4.2). Catalysed by 2-oxoglutarate dehydrogenase E1 component: sucA. Alternatively: 2-Oxoglutarate + Enzyme N6-(lipoyl)lysine <=> [Dihydrolipoyllysine-residue succinyltransferase] S-succinyldihydrolipoyllysine + CO2 (R01700, EC 1.2.4.2). Catalysed by 2-oxoglutarate dehydrogenase E1 component: sucA.
5. [Dihydrolipoyllysine-residue succinyltransferase] S-succinyldihydrolipoyllysine <=> Succinyl-CoA + Enzyme N6-(dihydrolipoyl)lysine. Succinyl-CoA + Enzyme N6-(dihydrolipoyl)lysine <=> CoA + [Dihydrolipoyllysine-residue succinyltransferase] S-succinyldihydrolipoyllysine (R02570, EC 2.3.1.61). Catalysed by 2-oxoglutarate dehydrogenase E2 component (dihydrolipoamide succinyltransferase): AEM38_12825.
6. Enzyme N6-(dihydrolipoyl)lysine <=> Enzyme N6-(lipoyl)lysine. Enzyme N6-(dihydrolipoyl)lysine + NAD+ <=> Enzyme N6-(lipoyl)lysine + NADH + H+ (R07618, EC 1.8.1.4). Catalysed by dihydrolipoyl dehydrogenase: AEM38_07975, AEM38_12815.
7. Succinyl-CoA <=> Succinate. ATP + Succinate + CoA <=> ADP + Orthophosphate + Succinyl-CoA (R00405, EC 6.2.1.5). Catalysed by succinyl-CoA synthetase alpha subunit: AEM38_12835; succinyl-CoA synthetase beta subunit: sucC (AEM38_12900).
8. Succinate <=> Fumarate. Quinone + Succinate <=> Hydroquinone + Fumarate (R02164, EC 1.3.5.1). Catalysed by succinate dehydrogenase flavoprotein subunit: AEM38_13455; succinate dehydrogenase iron-sulfur subunit: AEM38_11950; succinate dehydrogenase cytochrome b subunit: AEM38_13445; succinate dehydrogenase membrane anchor subunit: AEM38_13450.
9. Fumarate <=> (S)-Malate. (S)-Malate <=> Fumarate + H2O (R01082, EC 4.2.1.2). Catalysed by fumarate hydratase, class II: fumC (AEM38_04520).
10. (S)-Malate <=> Oxaloacetate. (S)-Malate + NAD+ <=> Oxaloacetate + NADH + H+ (R00342, EC 1.1.1.37). Catalysed by malate dehydrogenase: AEM38_13310.

Pyruvate oxidation, pyruvate => acetyl-CoA (module M00307, complete in this genome):
1. Pyruvate + Thiamin diphosphate => 2-(alpha-Hydroxyethyl)thiamine diphosphate. Pyruvate + Thiamin diphosphate <=> 2-(alpha-Hydroxyethyl)thiamine diphosphate + CO2 (R00014, EC 1.2.4.1). Catalysed by pyruvate dehydrogenase E1 component subunit alpha: AEM38_08010; pyruvate dehydrogenase E1 component subunit beta: AEM38_08000; pyruvate dehydrogenase E1 component: AEM38_06620.
2. 2-(alpha-Hydroxyethyl)thiamine diphosphate + Enzyme N6-(lipoyl)lysine <=> [Dihydrolipoyllysine-residue acetyltransferase] S-acetyldihydrolipoyllysine + Thiamin diphosphate (R03270, EC 1.2.4.1). Catalysed by pyruvate dehydrogenase E1 component subunit alpha: AEM38_08010; pyruvate dehydrogenase E1 component subunit beta: AEM38_08000; pyruvate dehydrogenase E1 component: AEM38_06620.
3. [Dihydrolipoyllysine-residue acetyltransferase] S-acetyldihydrolipoyllysine <=> Acetyl-CoA + Enzyme N6-(dihydrolipoyl)lysine. Acetyl-CoA + Enzyme N6-(dihydrolipoyl)lysine <=> CoA + [Dihydrolipoyllysine-residue acetyltransferase] S-acetyldihydrolipoyllysine (R02569, EC 2.3.1.12). Catalysed by pyruvate dehydrogenase E2 component (dihydrolipoyllysine-residue acetyltransferase): AEM38_07995.
Alternative to steps 1-3: Pyruvate => Acetyl-CoA. Pyruvate + CoA + NAD+ <=> Acetyl-CoA + CO2 + NADH + H+ (R00209, EC 1.2.1.104). Catalysed by pyruvate dehydrogenase E1 component subunit alpha: AEM38_08010; pyruvate dehydrogenase E1 component subunit beta: AEM38_08000; pyruvate dehydrogenase E1 component: AEM38_06620; dihydrolipoyl dehydrogenase: AEM38_07975, AEM38_12815; pyruvate dehydrogenase E2 component (dihydrolipoyllysine-residue acetyltransferase): AEM38_07995.
4. Enzyme N6-(dihydrolipoyl)lysine <=> Enzyme N6-(lipoyl)lysine. Reaction R07618 (AEM38_07975, AEM38_12815), as in step 6 of module M00009.

Compounds on the reference map, across all species:
Pyruvate; Acetyl-CoA; 2-Oxoglutarate; Oxaloacetate; Succinate; Thiamin diphosphate; Phosphoenolpyruvate; Succinyl-CoA; Fumarate; (S)-Malate; Citrate; Isocitrate; cis-Aconitate; 2-(alpha-Hydroxyethyl)thiamine diphosphate; Oxalosuccinate; 3-Carboxy-1-hydroxypropyl-ThPP; Enzyme N6-(lipoyl)lysine; Enzyme N6-(dihydrolipoyl)lysine; [Dihydrolipoyllysine-residue succinyltransferase] S-succinyldihydrolipoyllysine; [Dihydrolipoyllysine-residue acetyltransferase] S-acetyldihydrolipoyllysine

Modules complete in this genome:
Citrate cycle, first carbon oxidation, oxaloacetate => 2-oxoglutarate (M00010)
Citrate cycle, second carbon oxidation, 2-oxoglutarate => oxaloacetate (M00011)
Citrate cycle (TCA cycle, Krebs cycle) (M00009)
Pyruvate oxidation, pyruvate => acetyl-CoA (M00307)

Related pathways:
Glycolysis / Gluconeogenesis; Ascorbate and aldarate metabolism; Fatty acid biosynthesis; Fatty acid degradation; Oxidative phosphorylation; Arginine biosynthesis; Alanine, aspartate and glutamate metabolism; Valine, leucine and isoleucine degradation; Tyrosine metabolism; D-Amino acid metabolism; Glyoxylate and dicarboxylate metabolism
